# Flavonifractor plautii YL31

Carbohydrate-active enzymes of this genome, by CAZy family (locus or protein name [GenBank protein]).
Taxonomy ID: 292800
Lineage: cellular organisms; Bacteria; Bacillati; Bacillota; Clostridia; Eubacteriales; Oscillospiraceae; Flavonifractor
Glycoside Hydrolases (GH) in 17 proteins; GlycosylTransferases (GT) in 27 proteins; Carbohydrate Esterases (CE) in 5 proteins; Carbohydrate-Binding Modules (CBM) in 11 proteins

GH3 (1): A4U99_14785 [ANU42253.1]
GH4 (1): A4U99_12090 (FpGH4) [ANU41755.1]
GH13 (1): A4U99_16945 [ANU42650.1]
GH18 (1): A4U99_00125 [ANU39561.1]
GH25 (1): A4U99_11125 [ANU41587.1]
GH31 (1): A4U99_11365 [ANU41630.1]
GH31+CBM35 (1): A4U99_11350 [ANU42986.1]
GH31+CBM35+CBM35+CBM61 (1): A4U99_11345 [ANU41627.1]
GH33 (1): A4U99_18415 [ARE59829.1]
GH36 (1): α-galactosaminidase specific to de-N-acetylated α-galactosaminides (FpGalNase; A4U99_12085) [ANU41754.1]
GH65 (1): A4U99_11395 [ANU41636.1]
GH77 (1): A4U99_07540 [ANU40929.1]
GH125 (1): A4U99_11390 [ANU41635.1]
GH190 (1): A4U99_08875 [ANU41176.1]
GT1 (1): A4U99_11895 [ANU41723.1]
GT2 (6): A4U99_02320 [ANU39958.1]; A4U99_03450 [ANU40170.1]; A4U99_13040 [ANU41931.1]; A4U99_17160 [ANU42689.1]; A4U99_11755 [ANU41696.1]; A4U99_16940 [ANU42649.1]
GT4 (3): A4U99_14020 [ANU42111.1]; A4U99_08030 [ANU41018.1]; A4U99_08025 [ANU41017.1]
GT5 (1): A4U99_04250 [ANU40325.1]
GT26 (1): A4U99_05690 [ANU40581.1]
GT28 (2): A4U99_05535 [ANU40556.1]; A4U99_14050 [ANU42117.1]
GT35 (1): A4U99_04245 [ANU40324.1]
GT39 (1): A4U99_04200 [ANU42918.1]
GT51 (1): A4U99_08115 [UQA26933.1]
GT119 (7): M2853_04025 (FtsW) [UQA27434.1]; A4U99_08600 [ANU41124.1]; I5Q84_00860 [QQR06090.1]; M2853_00855 [UQA26841.1]; A4U99_17415 [ANU42735.1]; I5Q84_10080 [QQR04362.1]; M2853_10500 [UQA25154.1]
GT121 (3): A4U99_14015 [ANU42110.1]; I5Q84_13635 [QQR05011.1]; M2853_14055 [UQA25815.1]
CE4 (2): A4U99_14160 [ANU42137.1]; A4U99_00795 [ANU39676.1]
CE7 (1): A4U99_06455 [ANU40725.1]
CE9 (2): A4U99_08005 [ANU41013.1]; A4U99_01125 [ANU39739.1]
CBM32 (1): N-acetylgalactosamine deacetylase (FpGalNAcDeAc; A4U99_12080) [ANU41753.1]
CBM40+CBM40 (1): A4U99_06630 (fragment) [ANU40758.1]
CBM40+GH33 (1): A4U99_06470 [ANU40728.1]
CBM48+GH13 (1): A4U99_04265 [ANU40328.1]
CBM50 (2): A4U99_00025 [ANU39541.1]; A4U99_04755 [UQA27579.1]
CBM50+CBM50+GH18 (1): A4U99_09830 [ANU41359.1]
CBM54 (1): I5Q84_06410 [QQR07714.1]